Organism: Macaca nemestrina. Proteins placed by automatic annotation (unreviewed entries).

Member: 4-hydroxybenzoate polyprenyltransferase (EC 2.5.1.39). Genes: COQ2 (A0A2K6DJZ8)
  an all-trans-polyprenyl diphosphate + 4-hydroxybenzoate = a 4-hydroxy-3-(all-trans-polyprenyl)benzoate + diphosphate [RHEA:44504]
  all-trans-decaprenyl diphosphate + 4-hydroxybenzoate = 4-hydroxy-3-(all-trans-decaprenyl)benzoate + diphosphate [RHEA:44564]
  all-trans-nonaprenyl diphosphate + 4-hydroxybenzoate = 4-hydroxy-3-(all-trans-nonaprenyl)benzoate + diphosphate [RHEA:17709]
Member: 4-hydroxybenzoate polyprenyltransferase (EC 2.5.1.39). Genes: ENSMNEG00000036235.1 (A0A2K6CP82)
  all-trans-decaprenyl diphosphate + 4-hydroxybenzoate = 4-hydroxy-3-(all-trans-decaprenyl)benzoate + diphosphate [RHEA:44564]
  menadiol + (2E,6E,10E)-geranylgeranyl diphosphate = menaquinol-4 + diphosphate [RHEA:74083]
Member: 3-demethoxyubiquinol 3-hydroxylase (EC 1.14.99.60). Genes: COQ7 (A0A2K6AM62)
  a 5-methoxy-2-methyl-3-(all-trans-polyprenyl)benzene-1,4-diol + AH2 + O2 = a 3-demethylubiquinol + A + H2O [RHEA:50908]
Member: 3-demethylubiquinol 3-O-methyltransferase (EC 2.1.1.64); polyprenyldihydroxybenzoate methyltransferase (EC 2.1.1.114). Genes: COQ3 (A0A2K6BLP0)
  a 3-demethylubiquinone + S-adenosyl-L-methionine = a ubiquinone + S-adenosyl-L-homocysteine [RHEA:81215]
  3-demethylubiquinol-10 + S-adenosyl-L-methionine = ubiquinol-10 + S-adenosyl-L-homocysteine + H(+) [RHEA:44412]
  3,4-dihydroxy-5-(all-trans-decaprenyl)benzoate + S-adenosyl-L-methionine = 4-hydroxy-3-methoxy-5-(all-trans-decaprenyl)benzoate + S-adenosyl-L-homocysteine + H(+) [RHEA:44492]
Member: 4-hydroxy-3-methoxy-5-polyprenylbenzoate decarboxylase (EC 4.1.1.130). Genes: COQ4 (A0A2K6CC42)
  4-hydroxy-3-methoxy-5-(all-trans-decaprenyl)benzoate + H(+) = 2-methoxy-6-(all-trans-decaprenyl)phenol + CO2 [RHEA:81275]
Member: 2-methoxy-6-polyprenylphenol 4-hydroxylase (EC 1.14.15.46); 4-hydroxy-3-polyprenylbenzoate 5-hydroxylase (EC 1.14.15.45). Genes: COQ6 (A0A2K6CSP5)
  2-methoxy-6-(all-trans-decaprenyl)phenol + 2 reduced [2Fe-2S]-[ferredoxin] + O2 + 2 H(+) = 2-methoxy-6-(all-trans-decaprenyl)benzene-1,4-diol + 2 oxidized [2Fe-2S]-[ferredoxin] + H2O [RHEA:81295]
  4-hydroxy-3-(all-trans-decaprenyl)benzoate + 2 reduced [2Fe-2S]-[ferredoxin] + O2 + 2 H(+) = 3,4-dihydroxy-5-(all-trans-decaprenyl)benzoate + 2 oxidized [2Fe-2S]-[ferredoxin] + H2O [RHEA:81259]
Other members. Genes: ENSMNEG00000034219.1 (A0A2K6CB03), ENSMNEG00000037185.1 (A0A2K6CVA7)

Pathway: ubiquinone biosynthesis (cofactor biosynthesis) in Macaca nemestrina.
